Galactose metabolism in Corynebacterium amycolatum SK46
Subsystem of AGORA2 Corynebacterium amycolatum SK46, a genome-scale metabolic model of Corynebacterium amycolatum SK46, version 2.01. It holds 5 reactions and 5 genes.

reaction | equation | compartment | EC | gene rule | PMID
2-dehydro-3-deoxy-6-phosphogalactonate aldolase | 2-Dehydro-3-deoxy-D-galactonate 6-phosphate <-> Glyceraldehyde 3-phosphate + Pyruvate | cytosol | 4.1.2.21 | g.2252.peg.1337 | -
Galactokinase | ATP + D-Galactose -> ADP + D-galactopyranose 1-phosphate + H+ | cytosol | 2.7.1.6 | g.2252.peg.1417 | -
Galactose-1-Phosphate Uridylyltransferase | D-galactopyranose 1-phosphate + H+ + UTP <-> Diphosphate + UDP-D-galactose(2-) | cytosol | 2.7.7.10, 2.7.7.64 | g.2252.peg.1417 | -
UDPglucose 4-Epimerase | UDPglucose <-> UDP-D-galactose(2-) | cytosol | 5.1.3.2 | g.2252.peg.623 or g.2252.peg.1738 | -
UTP-Glucose-1-Phosphate Uridylyltransferase | D-Glucose 1-phosphate + H+ + UTP <-> Diphosphate + UDPglucose | cytosol | 2.7.7.9 | g.2252.peg.296 | -